ZFP69: predicted functional interactions
Reactome functional interaction network. Organism: Homo sapiens.

ZFP69 has a predicted functional interaction (classifier score) with SCRT1 (0.89), SP5 (0.89), VEZF1 (0.89), YY2 (0.89), ZBTB11 (0.89), ZBTB3 (0.89), ZBTB40 (0.89), ZBTB41 (0.89), ZBTB42 (0.89), ZBTB47 (0.89), ZKSCAN8 (0.89), ZNF100 (0.89), ZNF101 (0.89), ZNF114 (0.89), ZNF14 (0.89), ZNF141 (0.89), ZNF142 (0.89), ZNF195 (0.89), ZNF197 (0.89), ZNF213 (0.89), ZNF253 (0.89), ZNF254 (0.89), ZNF257 (0.89), ZNF273 (0.89), ZNF275 (0.89), ZNF287 (0.89), ZNF32 (0.89), ZNF322 (0.89), ZNF331 (0.89), ZNF358 (0.89), ZNF383 (0.89), ZNF396 (0.89), ZNF408 (0.89), ZNF429 (0.89), ZNF43 (0.89), ZNF430 (0.89), ZNF433 (0.89), ZNF44 (0.89), ZNF441 (0.89), ZNF442 (0.89), ZNF443 (0.89), ZNF460 (0.89), ZNF479 (0.89), ZNF486 (0.89), ZNF492 (0.89), ZNF500 (0.89), ZNF502 (0.89), ZNF506 (0.89), ZNF517 (0.89), ZNF519 (0.89), ZNF562 (0.89), ZNF563 (0.89), ZNF57 (0.89), ZNF575 (0.89), ZNF597 (0.91), ZNF621 (0.89), ZNF625 (0.89), ZNF626 (0.89), ZNF627 (0.89), ZNF628 (0.89), ZNF652 (0.89), ZNF660 (0.89), ZNF664 (0.89), ZNF676 (0.89), ZNF679 (0.89), ZNF680 (0.89), ZNF681 (0.89), ZNF682 (0.89), ZNF692 (0.89), ZNF696 (0.89), ZNF697 (0.89), ZNF700 (0.89), ZNF707 (0.89), ZNF709 (0.89), ZNF713 (0.89), ZNF714 (0.89), ZNF716 (0.89), ZNF718 (0.89), ZNF730 (0.89), ZNF732 (0.89), ZNF736 (0.89), ZNF737 (0.89), ZNF791 (0.89), ZNF799 (0.89), ZNF823 (0.89), ZNF829 (0.89), ZNF844 (0.89), ZNF878 (0.89), ZNF883 (0.89), ZNF98 (0.89), ZSCAN23 (0.89), ZSCAN25 (0.89), ZSCAN30 (0.89), ZSCAN31 (0.89), ZSCAN4 (0.89), ZSCAN5B (0.88).